DUMP biosynthesis in Palleronia caenipelagi

Class: Pyrimidine metabolism. Proteins placed by automatic annotation (unreviewed entries).

Sub-pathway: dUMP from dCTP (dUTP route)
Step 2 of 2: dUTP diphosphatase (EC 3.6.1.23). Genes: dut (FEV53_06180, A0A547Q7E8)
  dUTP + H2O = dUMP + diphosphate + H(+) [RHEA:10248]
